A KEGG organism pathway
Organism: Pseudomonas defluvii (Prokaryotes > Bacteria > other Gammaproteobacteria > Pseudomonas)
Projected from a reference pathway through KEGG orthologs, so not all of it need apply to this organism.
Only part of this genome's gene assignments is listed here.

Reactions
* L-Aspartate => 4-Phospho-L-aspartate. ATP + L-Aspartate <=> ADP + 4-Phospho-L-aspartate (R00480, EC 2.7.2.4). Catalysed by aspartate kinase: QEP73_11790.
* Sulfate => Adenylyl sulfate. ATP + Sulfate <=> Diphosphate + Adenylyl sulfate (R00529, EC 2.7.7.4). Catalysed by bifunctional enzyme CysN/CysC: cysN (QEP73_00680); sulfate adenylyltransferase subunit 2: cysD (QEP73_00685).
* (2S,4S)-4-Hydroxy-2,3,4,5-tetrahydrodipicolinate => 2,3,4,5-Tetrahydrodipicolinate. 2,3,4,5-Tetrahydrodipicolinate + NAD+ + H2O <=> (2S,4S)-4-Hydroxy-2,3,4,5-tetrahydrodipicolinate + NADH + H+ (R04198, EC 1.17.1.8). Catalysed by 4-hydroxy-tetrahydrodipicolinate reductase: dapB (QEP73_01475).
* (2S,4S)-4-Hydroxy-2,3,4,5-tetrahydrodipicolinate => 2,3,4,5-Tetrahydrodipicolinate. 2,3,4,5-Tetrahydrodipicolinate + NADP+ + H2O <=> (2S,4S)-4-Hydroxy-2,3,4,5-tetrahydrodipicolinate + NADPH + H+ (R04199, EC 1.17.1.8). Catalysed by 4-hydroxy-tetrahydrodipicolinate reductase: dapB.

The pathway described above: Monobactam biosynthesis - Pseudomonas defluvii
KEGG pathway pdeu00261
Class: Metabolism > Biosynthesis of other secondary metabolites
